489.7 (emmamglass/ProbioticsAndWomensHealth): Phenylalanine metabolism
Organism: Neisseria polysaccharea
7 reactions and 11 genes.
The model file names no subsystems; reactions are grouped by the subsystem or pathway that their identifiers have in BiGG, VMH, KEGG or MetaCyc, so a group may be only a fragment of its pathway.
Gene identifiers with a prefix, such as bgz:XH91_30775, appear to be sequence matches in KEGG and can belong to other species.

1. Aminephen-Rxn.P (rxn19157_c), EC 1.4.3.21, 1.4.3.4, 1.4.3.6
   Phenethylamine + H2O + O2 -> alpha-Tolualdehyde + NH3 + H2O2  (cytosol)
   Genes: bgz:XH91_30775

2. 2-phenylacetamide amidohydrolase (rxn32389_c), EC 3.5.1.4
   2-Phenylacetamide + H2O + H+ <-> PACT + NH3  (cytosol)
   Genes: vei:Veis_0353

3. Phenylacetate-Coa Ligase (rxn30045_c), EC 6.2.1.30
   ATP + CoA + PACT -> PPi + AMP + 2 H+ + Phenylacetyl-CoA  (cytosol)
   Genes: dwd:DSCW_47150

4. Phenylacetyl-Coa:Oxygen Oxidoreductase (1,2-Epoxidizing) (rxn16679_c), EC 1.14.13.149
   Phenylacetyl-CoA + NADPH + O2 + H+ -> 2-(1,2-Epoxy-1,2-dihydrophenyl)acetyl-CoA + H2O + NADP  (cytosol)
   Genes: pko:PKOR_22185

5. 2,3-Dehydroadipyl-Coa Hydratase (rxn37816_c), EC 4.2.1.17
   (3S)-3-Hydroxyadipyl-CoA <-> 5-Carboxy-2-pentenoyl-CoA + H2O  (cytosol)
   Genes: dex:HWD60_13890

6. Phenylalanine Transaminase (rxn38254_c), EC 2.6.1.1, 2.6.1.5, 2.6.1.57
   L-Glutamate + Phenylpyruvate <-> 2-Oxoglutarate + L-Phenylalanine  (cytosol)
   Genes: pmut:DPM13_18890 or nla:NLA_6040 or nma:NMA0719 or mdv:C5Q96_00430 or nmp:NMBB_1812

7. Caffeoyl-CoA O-methyltransferase (rxn33688_c), EC 2.1.1.104
   Caffeoyl-CoA + S-Adenosyl-L-methionine <-> Feruloyl-CoA + S-Adenosyl-homocysteine + H+  (cytosol)
   Genes: npu:Npun_R3683